Organism: Mus musculus (translated from human by orthology)
Evidence: text mining, prediction, high-throughput screens or automatic expansion of pathway diagrams; not curated as such by hand

Text-mined or predicted regulation:
- Transcription factors without a cited paper, each regulates transcription of [this gene product]: Ctcf, Egr1, Fos, Foxa1, Gata2, Prdm14, Stat1, Tfap2c [PAZAR, DoRothEA confidence D]; Ets1 [ARACNe-GTEx, HOCOMOCO, PAZAR, DoRothEA confidence B]; Mitf [ARACNe-GTEx, PAZAR, DoRothEA confidence D]

Target: Arhgap31
Identifier: A6X8Z5
Protein name: Rho GTPase-activating protein 31